Organism: Brassica oleracea
Source: PlantRegMap (part 2 of 3)

Genes with the motif in their promoter, continued:
LOC106309668, LOC106309672, LOC106309710, LOC106309717, LOC106309735, LOC106309737, LOC106309756, LOC106309768, LOC106309783, LOC106309787, LOC106309791, LOC106309811, LOC106309820, LOC106309834, LOC106309835, LOC106309866, LOC106309884, LOC106309894, LOC106309900, LOC106309907, LOC106309911, LOC106309931, LOC106309934, LOC106309942, LOC106309958,
LOC106309969, LOC106310038, LOC106310040, LOC106310049, LOC106310065, LOC106310080, LOC106310089, LOC106310096, LOC106310101, LOC106310109, LOC106310128, LOC106310131, LOC106310133, LOC106310139, LOC106310148, LOC106310156, LOC106310178, LOC106310192, LOC106310202, LOC106310209, LOC106310215, LOC106310218, LOC106310232, LOC106310243, LOC106310246,
LOC106310297, LOC106310305, LOC106310314, LOC106310316, LOC106310321, LOC106310336, LOC106310342, LOC106310387, LOC106310413, LOC106310464, LOC106310465, LOC106310473, LOC106310504, LOC106310505, LOC106310535, LOC106310536, LOC106310551, LOC106310552, LOC106310565, LOC106310575, LOC106310581, LOC106310610, LOC106310611, LOC106310615, LOC106310616,
LOC106310631, LOC106310632, LOC106310640, LOC106310648, LOC106310662, LOC106310672, LOC106310683, LOC106310705, LOC106310709, LOC106310721, LOC106310737, LOC106310746, LOC106310752, LOC106310772, LOC106310782, LOC106310828, LOC106310843, LOC106310850, LOC106310859, LOC106310881, LOC106310908, LOC106310911, LOC106310917, LOC106310963, LOC106310975,
LOC106310983, LOC106310998, LOC106311011, LOC106311015, LOC106311037, LOC106311061, LOC106311065, LOC106311071, LOC106311077, LOC106311087, LOC106311089, LOC106311117, LOC106311146, LOC106311148, LOC106311157, LOC106311179, LOC106311181, LOC106311203, LOC106311205, LOC106311298, LOC106311311, LOC106311342, LOC106311363, LOC106311382, LOC106311440,
LOC106311459, LOC106311472, LOC106311486, LOC106311514, LOC106311515, LOC106311520, LOC106311523, LOC106311532, LOC106311558, LOC106311560, LOC106311564, LOC106311568, LOC106311572, LOC106311589, LOC106311597, LOC106311599, LOC106311603, LOC106311612, LOC106311616, LOC106311627, LOC106311628, LOC106311642, LOC106311652, LOC106311654, LOC106311658,
LOC106311659, LOC106311666, LOC106311671, LOC106311680, LOC106311705, LOC106311715, LOC106311716, LOC106311721, LOC106311731, LOC106311764, LOC106311767, LOC106311771, LOC106311797, LOC106311810, LOC106311814, LOC106311843, LOC106311850, LOC106311855, LOC106311856, LOC106311865, LOC106311882, LOC106311904, LOC106311919, LOC106311933, LOC106311936,
LOC106311954, LOC106311962, LOC106311963, LOC106311964, LOC106311977, LOC106311978, LOC106311999, LOC106312011, LOC106312029, LOC106312044, LOC106312049, LOC106312055, LOC106312058, LOC106312080, LOC106312096, LOC106312097, LOC106312114, LOC106312169, LOC106312186, LOC106312207, LOC106312216, LOC106312221, LOC106312227, LOC106312249, LOC106312252,
LOC106312256, LOC106312258, LOC106312260, LOC106312276, LOC106312289, LOC106312296, LOC106312297, LOC106312298, LOC106312318, LOC106312328, LOC106312329, LOC106312360, LOC106312362, LOC106312367, LOC106312377, LOC106312378, LOC106312388, LOC106312389, LOC106312403, LOC106312412, LOC106312428, LOC106312441, LOC106312444, LOC106312445, LOC106312447,
LOC106312449, LOC106312468, LOC106312469, LOC106312482, LOC106312485, LOC106312498, LOC106312504, LOC106312528, LOC106312544, LOC106312577, LOC106312588, LOC106312600, LOC106312614, LOC106312628, LOC106312630, LOC106312635, LOC106312637, LOC106312640, LOC106312662, LOC106312671, LOC106312686, LOC106312690, LOC106312732, LOC106312743, LOC106312757,
LOC106312758, LOC106312759, LOC106312763, LOC106312764, LOC106312769, LOC106312773, LOC106312777, LOC106312780, LOC106312794, LOC106312797, LOC106312807, LOC106312820, LOC106312821, LOC106312841, LOC106312843, LOC106312852, LOC106312854, LOC106312859, LOC106312864, LOC106312893, LOC106312920, LOC106312922, LOC106312923, LOC106312934, LOC106312955,
LOC106312971, LOC106312985, LOC106313004, LOC106313011, LOC106313020, LOC106313027, LOC106313028, LOC106313030, LOC106313033, LOC106313035, LOC106313039, LOC106313043, LOC106313066, LOC106313102, LOC106313106, LOC106313111, LOC106313119, LOC106313120, LOC106313124, LOC106313125, LOC106313127, LOC106313140, LOC106313176, LOC106313201, LOC106313206,
LOC106313217, LOC106313259, LOC106313273, LOC106313290, LOC106313303, LOC106313321, LOC106313330, LOC106313350, LOC106313368, LOC106313375, LOC106313390, LOC106313395, LOC106313415, LOC106313418, LOC106313420, LOC106313448, LOC106313470, LOC106313478, LOC106313480, LOC106313487, LOC106313491, LOC106313495, LOC106313501, LOC106313505, LOC106313515,
LOC106313517, LOC106313533, LOC106313540, LOC106313560, LOC106313578, LOC106313585, LOC106313586, LOC106313600, LOC106313617, LOC106313626, LOC106313644, LOC106313653, LOC106313665, LOC106313693, LOC106313694, LOC106313703, LOC106313718, LOC106313724, LOC106313725, LOC106313746, LOC106313757, LOC106313758, LOC106313764, LOC106313772, LOC106313788,
LOC106313791, LOC106313800, LOC106313805, LOC106313810, LOC106313815, LOC106313831, LOC106313863, LOC106313865, LOC106313879, LOC106313891, LOC106313937, LOC106313944, LOC106313947, LOC106313951, LOC106313966, LOC106313975, LOC106314000, LOC106314003, LOC106314058, LOC106314078, LOC106314083, LOC106314096, LOC106314111, LOC106314114, LOC106314116,
LOC106314152, LOC106314168, LOC106314194, LOC106314248, LOC106314269, LOC106314281, LOC106314306, LOC106314307, LOC106314346, LOC106314347, LOC106314427, LOC106314431, LOC106314444, LOC106314510, LOC106314532, LOC106314556, LOC106314568, LOC106314593, LOC106314608, LOC106314697, LOC106314699, LOC106314715, LOC106314779, LOC106314806, LOC106314809,
LOC106314834, LOC106314847, LOC106314848, LOC106314854, LOC106314891, LOC106314899, LOC106314908, LOC106314920, LOC106314959, LOC106314977, LOC106314994, LOC106315014, LOC106315023, LOC106315024, LOC106315025, LOC106315159, LOC106315193, LOC106315225, LOC106315226, LOC106315245, LOC106315271, LOC106315281, LOC106315298, LOC106315322, LOC106315326,
LOC106315329, LOC106315331, LOC106315344, LOC106315361, LOC106315373, LOC106315386, LOC106315388, LOC106315394, LOC106315398, LOC106315399, LOC106315402, LOC106315419, LOC106315429, LOC106315438, LOC106315464, LOC106315469, LOC106315491, LOC106315508, LOC106315529, LOC106315533, LOC106315538, LOC106315546, LOC106315566, LOC106315569, LOC106315589,
LOC106315599, LOC106315603, LOC106315610, LOC106315642, LOC106315663, LOC106315670, LOC106315686, LOC106315692, LOC106315701, LOC106315732, LOC106315747, LOC106315749, LOC106315771, LOC106315775, LOC106315777, LOC106315791, LOC106315832, LOC106315861, LOC106315914, LOC106315921, LOC106315928, LOC106315933, LOC106315935, LOC106315941, LOC106315957,
LOC106315958, LOC106315979, LOC106315989, LOC106315990, LOC106316027, LOC106316038, LOC106316040, LOC106316064, LOC106316065, LOC106316074, LOC106316075, LOC106316083, LOC106316100, LOC106316131, LOC106316144, LOC106316151, LOC106316177, LOC106316199, LOC106316203, LOC106316243, LOC106316256, LOC106316257, LOC106316265, LOC106316266, LOC106316288,
LOC106316291, LOC106316305, LOC106316348, LOC106316355, LOC106316362, LOC106316376, LOC106316386, LOC106316401, LOC106316403, LOC106316404, LOC106316409, LOC106316433, LOC106316441, LOC106316451, LOC106316452, LOC106316459, LOC106316463, LOC106316474, LOC106316476, LOC106316484, LOC106316488, LOC106316495, LOC106316498, LOC106316503, LOC106316511,
LOC106316513, LOC106316520, LOC106316526, LOC106316541, LOC106316542, LOC106316554, LOC106316571, LOC106316596, LOC106316609, LOC106316632, LOC106316639, LOC106316640, LOC106316680, LOC106316684, LOC106316702, LOC106316708, LOC106316709, LOC106316716, LOC106316723, LOC106316727, LOC106316739, LOC106316748, LOC106316761, LOC106316763, LOC106316765,
LOC106316766, LOC106316790, LOC106316802, LOC106316808, LOC106316822, LOC106316830, LOC106316835, LOC106316836, LOC106316840, LOC106316846, LOC106316856, LOC106316901, LOC106316968, LOC106316978, LOC106316982, LOC106316987, LOC106317008, LOC106317013, LOC106317017, LOC106317027, LOC106317028, LOC106317063, LOC106317086, LOC106317130, LOC106317133,
LOC106317147, LOC106317164, LOC106317179, LOC106317198, LOC106317201, LOC106317211, LOC106317212, LOC106317220, LOC106317223, LOC106317238, LOC106317243, LOC106317245, LOC106317258, LOC106317259, LOC106317272, LOC106317338, LOC106317341, LOC106317356, LOC106317359, LOC106317362, LOC106317375, LOC106317382, LOC106317388, LOC106317404, LOC106317405,
LOC106317408, LOC106317412, LOC106317417, LOC106317442, LOC106317467, LOC106317481, LOC106317482, LOC106317493, LOC106317498, LOC106317517, LOC106317535, LOC106317570, LOC106317576, LOC106317580, LOC106317587, LOC106317618, LOC106317621, LOC106317701, LOC106317716, LOC106317729, LOC106317730, LOC106317731, LOC106317739, LOC106317763, LOC106317774,
LOC106317780, LOC106317798, LOC106317809, LOC106317811, LOC106317832, LOC106317834, LOC106317842, LOC106317859, LOC106317875, LOC106317878, LOC106317886, LOC106317893, LOC106317895, LOC106317907, LOC106317910, LOC106317917, LOC106317922, LOC106317949, LOC106317950, LOC106317977, LOC106317978, LOC106317980, LOC106317997, LOC106317999, LOC106318004,
LOC106318005, LOC106318006, LOC106318013, LOC106318016, LOC106318021, LOC106318048, LOC106318049, LOC106318056, LOC106318073, LOC106318080, LOC106318085, LOC106318093, LOC106318097, LOC106318099, LOC106318149, LOC106318181, LOC106318199, LOC106318207, LOC106318237, LOC106318242, LOC106318245, LOC106318260, LOC106318266, LOC106318271, LOC106318320,
LOC106318356, LOC106318362, LOC106318375, LOC106318383, LOC106318385, LOC106318404, LOC106318428, LOC106318429, LOC106318477, LOC106318478, LOC106318487, LOC106318497, LOC106318518, LOC106318525, LOC106318526, LOC106318531, LOC106318567, LOC106318568, LOC106318569, LOC106318573, LOC106318597, LOC106318610, LOC106318617, LOC106318626, LOC106318631,
LOC106318639, LOC106318643, LOC106318663, LOC106318677, LOC106318689, LOC106318697, LOC106318712, LOC106318720, LOC106318731, LOC106318769, LOC106318781, LOC106318788, LOC106318791, LOC106318799, LOC106318807, LOC106318818, LOC106318832, LOC106318868, LOC106318872, LOC106318902, LOC106318909, LOC106318924, LOC106318928, LOC106318942, LOC106318950,
LOC106318955, LOC106319008, LOC106319014, LOC106319019, LOC106319024, LOC106319038, LOC106319051, LOC106319067, LOC106319071, LOC106319080, LOC106319085, LOC106319090, LOC106319093, LOC106319098, LOC106319110, LOC106319141, LOC106319161, LOC106319166, LOC106319174, LOC106319176, LOC106319197, LOC106319244, LOC106319252, LOC106319264, LOC106319292,
LOC106319298, LOC106319309, LOC106319321, LOC106319323, LOC106319329, LOC106319330, LOC106319332, LOC106319340, LOC106319346, LOC106319351, LOC106319366, LOC106319385, LOC106319386, LOC106319391, LOC106319395, LOC106319404, LOC106319408, LOC106319434, LOC106319438, LOC106319440, LOC106319444, LOC106319459, LOC106319462, LOC106319482, LOC106319487,
LOC106319488, LOC106319492, LOC106319513, LOC106319518, LOC106319527, LOC106319537, LOC106319597, LOC106319610, LOC106319639, LOC106319644, LOC106319650, LOC106319651, LOC106319689, LOC106319700, LOC106319701, LOC106319706, LOC106319725, LOC106319740, LOC106319757, LOC106319761, LOC106319762, LOC106319772, LOC106319787, LOC106319809, LOC106319833,
LOC106319836, LOC106319846, LOC106319871, LOC106319873, LOC106319897, LOC106319906, LOC106319931, LOC106319934, LOC106319936, LOC106319941, LOC106319944, LOC106319949, LOC106319970, LOC106319978, LOC106319979, LOC106319983, LOC106319989, LOC106319991, LOC106319998, LOC106320012, LOC106320030, LOC106320034, LOC106320049, LOC106320063, LOC106320067,
LOC106320068, LOC106320074, LOC106320083, LOC106320104, LOC106320133, LOC106320137, LOC106320161, LOC106320163, LOC106320172, LOC106320181, LOC106320312, LOC106320340, LOC106320380, LOC106320393, LOC106320411, LOC106320416, LOC106320422, LOC106320439, LOC106320461, LOC106320519, LOC106320521, LOC106320541, LOC106320562, LOC106320563, LOC106320585,
LOC106320618, LOC106320623, LOC106320672, LOC106320698, LOC106320707, LOC106320712, LOC106320728, LOC106320748, LOC106320755, LOC106320765, LOC106320836, LOC106320848, LOC106320870, LOC106320871, LOC106320893, LOC106320940, LOC106320941, LOC106320945, LOC106320949, LOC106320952, LOC106320959, LOC106320971, LOC106320972, LOC106320976, LOC106320995,
LOC106321000, LOC106321005, LOC106321009, LOC106321012, LOC106321035, LOC106321040, LOC106321041, LOC106321043, LOC106321053, LOC106321065, LOC106321076, LOC106321079, LOC106321085, LOC106321110, LOC106321135, LOC106321154, LOC106321161, LOC106321163, LOC106321171, LOC106321186, LOC106321201, LOC106321231, LOC106321235, LOC106321246, LOC106321252,
LOC106321254, LOC106321312, LOC106321393, LOC106321448, LOC106321449, LOC106321459, LOC106321460, LOC106321467, LOC106321474, LOC106321477, LOC106321512, LOC106321516, LOC106321530, LOC106321551, LOC106321592, LOC106321609, LOC106321627, LOC106321631, LOC106321644, LOC106321672, LOC106321678, LOC106321689, LOC106321745, LOC106321776, LOC106321836,
LOC106321917, LOC106321998, LOC106322007, LOC106322008, LOC106322045, LOC106322048, LOC106322088, LOC106322162, LOC106322434, LOC106322439, LOC106322441, LOC106322443, LOC106322451, LOC106322455, LOC106322457, LOC106322469, LOC106322472, LOC106322493, LOC106322508, LOC106322521, LOC106322524, LOC106322551, LOC106322553, LOC106322568, LOC106322570,
LOC106322603, LOC106322604, LOC106322615, LOC106322618, LOC106322622, LOC106322639, LOC106322648, LOC106322668, LOC106322673, LOC106322680, LOC106322684, LOC106322698, LOC106322709, LOC106322765, LOC106322769, LOC106322771, LOC106322810, LOC106322832, LOC106322833, LOC106322844, LOC106322865, LOC106322896, LOC106322912, LOC106322925, LOC106322931,
LOC106322938, LOC106322939, LOC106322958, LOC106323024, LOC106323043, LOC106323052, LOC106323054, LOC106323068, LOC106323073, LOC106323080, LOC106323081, LOC106323087, LOC106323145, LOC106323183, LOC106323206, LOC106323271, LOC106323290, LOC106323298, LOC106323309, LOC106323345, LOC106323362, LOC106323377, LOC106323414, LOC106323434, LOC106323435,
LOC106323484, LOC106323487, LOC106323509, LOC106323529, LOC106323562, LOC106323565, LOC106323610, LOC106323636, LOC106323702, LOC106323703, LOC106323743, LOC106323751, LOC106323760, LOC106323761, LOC106323807, LOC106323812, LOC106323823, LOC106323833, LOC106323839, LOC106323888, LOC106323891, LOC106323912, LOC106323935, LOC106323943, LOC106323951,
LOC106323954, LOC106323955, LOC106323991, LOC106324002, LOC106324061, LOC106324066, LOC106324089, LOC106324136, LOC106324160, LOC106324184, LOC106324193, LOC106324205, LOC106324216, LOC106324222, LOC106324232, LOC106324233, LOC106324245, LOC106324251, LOC106324278, LOC106324285, LOC106324306, LOC106324310, LOC106324348, LOC106324361, LOC106324379,
LOC106324407, LOC106324415, LOC106324444, LOC106324446, LOC106324460, LOC106324465, LOC106324492, LOC106324500, LOC106324538, LOC106324543, LOC106324544, LOC106324552, LOC106324554, LOC106324571, LOC106324588, LOC106324589, LOC106324598, LOC106324601, LOC106324608, LOC106324612, LOC106324614, LOC106324616, LOC106324630, LOC106324633, LOC106324638,
LOC106324650, LOC106324669, LOC106324679, LOC106324681, LOC106324693, LOC106324696, LOC106324718, LOC106324733, LOC106324734, LOC106324750, LOC106324756, LOC106324759, LOC106324766, LOC106324769, LOC106324781, LOC106324785, LOC106324805, LOC106324819, LOC106324831, LOC106324884, LOC106324906, LOC106324924, LOC106324925, LOC106324928, LOC106324942,
LOC106324953, LOC106324963, LOC106324968, LOC106324970, LOC106324982, LOC106324985, LOC106324987, LOC106324994, LOC106325000, LOC106325006, LOC106325010, LOC106325029, LOC106325042, LOC106325043, LOC106325055, LOC106325056, LOC106325066, LOC106325081, LOC106325098, LOC106325107, LOC106325123, LOC106325131, LOC106325142, LOC106325154, LOC106325157,
LOC106325169, LOC106325209, LOC106325211, LOC106325213, LOC106325251, LOC106325258, LOC106325268, LOC106325270, LOC106325280, LOC106325302, LOC106325328, LOC106325343, LOC106325350, LOC106325378, LOC106325381, LOC106325391, LOC106325401, LOC106325414, LOC106325422, LOC106325431, LOC106325440, LOC106325461, LOC106325477, LOC106325483, LOC106325520,
LOC106325528, LOC106325541, LOC106325543, LOC106325560, LOC106325569, LOC106325570, LOC106325573, LOC106325585, LOC106325603, LOC106325605, LOC106325614, LOC106325623, LOC106325674, LOC106325686, LOC106325708, LOC106325714, LOC106325715, LOC106325729, LOC106325735, LOC106325736, LOC106325740, LOC106325743, LOC106325764, LOC106325765, LOC106325773,
LOC106325786, LOC106325792, LOC106325795, LOC106325814, LOC106325843, LOC106325847, LOC106325849, LOC106325858, LOC106325863, LOC106325865, LOC106325868, LOC106325880, LOC106325925, LOC106325941, LOC106325943, LOC106325964, LOC106325971, LOC106326030, LOC106326078, LOC106326101, LOC106326119, LOC106326152, LOC106326158, LOC106326170, LOC106326174,
LOC106326176, LOC106326183, LOC106326184, LOC106326187, LOC106326206, LOC106326223, LOC106326256, LOC106326260, LOC106326261, LOC106326272, LOC106326286, LOC106326287, LOC106326310, LOC106326313, LOC106326324, LOC106326335, LOC106326339, LOC106326347, LOC106326373, LOC106326374, LOC106326381, LOC106326385, LOC106326410, LOC106326414, LOC106326436,
LOC106326462, LOC106326466, LOC106326522, LOC106326532, LOC106326538, LOC106326556, LOC106326568, LOC106326584, LOC106326591, LOC106326600, LOC106326602, LOC106326637, LOC106326642, LOC106326650, LOC106326665, LOC106326708, LOC106326744, LOC106326750, LOC106326772, LOC106326776, LOC106326797, LOC106326814, LOC106326815, LOC106326816, LOC106326825,
LOC106326840, LOC106326842, LOC106326880, LOC106326882, LOC106326906, LOC106326927, LOC106326932, LOC106326940, LOC106326942, LOC106326960, LOC106326970, LOC106326978, LOC106326982, LOC106326988, LOC106326990, LOC106326992, LOC106326998, LOC106327010, LOC106327017, LOC106327018, LOC106327041, LOC106327049, LOC106327051, LOC106327078, LOC106327080,
LOC106327081, LOC106327107, LOC106327116, LOC106327133, LOC106327135, LOC106327136, LOC106327152, LOC106327171, LOC106327180, LOC106327188, LOC106327193, LOC106327201, LOC106327235, LOC106327249, LOC106327272, LOC106327296, LOC106327303, LOC106327307, LOC106327310, LOC106327331, LOC106327346, LOC106327365, LOC106327367, LOC106327415, LOC106327423

Regulon: LOC106300554 targets
